Gut microbiome atlas model msp_1233: Glycerophospholipid metabolism
Organism: unclassified RF39 Mollicutes (metagenomic species pangenome msp_1233)
5 reactions.
The model file names no subsystems; reactions are grouped by the subsystem or pathway that their identifiers have in BiGG, VMH, KEGG or MetaCyc, so a group may be only a fragment of its pathway.

1. sn-Glycerol-3-phosphate:NAD+ 2-oxidoreductase, EC 1.1.1.8, 1.1.1.94, 1.1.1.261
   NADH + H+ + Glycerone-phosphate -> NAD + Glycerol-3-phosphate  (cytosol)

2. CDPdiacylglycerol:sn-glycerol-3-phosphate 3-phosphatidyltransferase, EC 2.7.8.5
   Glycerol-3-phosphate + CDP-diacylglycerol -> CMP + Phosphatidylglycerophosphate  (cytosol)

3. sn-Glycero-3-phosphocholine glycerophosphohydrolase, EC 3.1.4.2, 3.1.4.46
   H2O + Glycerophosphocholine -> Glycerol-3-phosphate + Choline  (cytosol)

4. sn-Glycero-3-phosphoethanolamine glycerophosphohydrolase, EC 3.1.4.2, 3.1.4.46
   H2O + Glycerophosphoethanolamine -> Glycerol-3-phosphate + Aminoethanol  (cytosol)

5. CTP:phosphatidate cytidyltransferase, EC 2.7.7.41
   CTP + 1,2-diacyl-sn-glycerol 3-phosphate <-> PPi + CDP-diacylglycerol  (cytosol)